Pathway: RNA polymerase - Acaryochloris marina
KEGG pathway amr03020
Organism: Acaryochloris marina (Prokaryotes > Bacteria > Cyanobacteriota > Acaryochloris)
Projected from a reference pathway through KEGG orthologs, so not all of it need apply to this organism.
Class: Genetic Information Processing > Transcription

Genes:
- rpoB (AM1_3592): DNA-directed RNA polymerase, beta subunit [K03043; EC 2.7.7.6]
- rpoC1 (AM1_3593): DNA-directed RNA polymerase, gamma subunit [K03046; EC 2.7.7.6]
- rpoC2 (AM1_3594): DNA-directed RNA polymerase, beta' subunit [K03046; EC 2.7.7.6]
- rpoA (AM1_1253): DNA-directed RNA polymerase, alpha subunit [K03040; EC 2.7.7.6]
- rpoZ (AM1_2264): DNA-directed RNA polymerase omega subunit [K03060; EC 2.7.7.6]
